Organism: Martinezella paranaensis. Proteins placed by automatic annotation (unreviewed entries).

Sub-pathway: N(2)-acetyl-L-ornithine from L-glutamate
Step 1 of 4: amino-acid N-acetyltransferase (EC 2.3.1.1); glutamate N-acetyltransferase (EC 2.3.1.35). Genes: argJ (GGD50_002779, A0A7W9D1C0)
  L-glutamate + acetyl-CoA = N-acetyl-L-glutamate + CoA + H(+) [RHEA:24292]
  N(2)-acetyl-L-ornithine + L-glutamate = N-acetyl-L-glutamate + L-ornithine [RHEA:15349]
Step 2 of 4: acetylglutamate kinase (EC 2.7.2.8). Genes: argB (GGD50_003760, A0A7W8XTA0)
  N-acetyl-L-glutamate + ATP = N-acetyl-L-glutamyl 5-phosphate + ADP [RHEA:14629]
Step 3 of 4: N-acetyl-gamma-glutamyl-phosphate reductase (EC 1.2.1.38). Genes: argC (GGD50_000704, A0A7W8XMG6)
  N-acetyl-L-glutamate 5-semialdehyde + phosphate + NADP(+) = N-acetyl-L-glutamyl 5-phosphate + NADPH + H(+) [RHEA:21588]
Step 4 of 4: acetylornithine transaminase (EC 2.6.1.11). Genes: argD (GGD50_003685, A0A7W8XT41)
  N(2)-acetyl-L-ornithine + 2-oxoglutarate = N-acetyl-L-glutamate 5-semialdehyde + L-glutamate [RHEA:18049]

Sub-pathway: carbamoyl phosphate from bicarbonate
Step 1 of 1: carbamoyl-phosphate synthase (glutamine-hydrolyzing) (EC 6.3.5.5). Genes: carA (GGD50_001874, A0A7W9D0Y2)
  hydrogencarbonate + L-glutamine + 2 ATP + H2O = carbamoyl phosphate + L-glutamate + 2 ADP + phosphate + 2 H(+) [RHEA:18633]
  L-glutamine + H2O = L-glutamate + NH4(+) [RHEA:15889]
Step 1 of 1: carbamoyl-phosphate synthase (glutamine-hydrolyzing) (EC 6.3.5.5); carbamoyl-phosphate synthase (ammonia) (EC 6.3.4.16). Genes: carB (GGD50_001865, A0A7W8XPJ9)
  hydrogencarbonate + L-glutamine + 2 ATP + H2O = carbamoyl phosphate + L-glutamate + 2 ADP + phosphate + 2 H(+) [RHEA:18633]
  hydrogencarbonate + NH4(+) + 2 ATP = carbamoyl phosphate + 2 ADP + phosphate + 2 H(+) [RHEA:18029]

Sub-pathway: L-arginine from L-ornithine and carbamoyl phosphate
Step 2 of 3: argininosuccinate synthase (EC 6.3.4.5). Genes: argG (GGD50_002617, A0A7W9D1E7)
  L-citrulline + L-aspartate + ATP = 2-(N(omega)-L-arginino)succinate + AMP + diphosphate + H(+) [RHEA:10932]
Step 3 of 3: argininosuccinate lyase (EC 4.3.2.1). Genes: argH (GGD50_002751, A0A7W9D1A5), argH (GGD50_003269, A0A7W9D221)
  2-(N(omega)-L-arginino)succinate = fumarate + L-arginine [RHEA:24020]

Pathway: L-arginine biosynthesis (amino-acid biosynthesis) in Martinezella paranaensis.
